Pathway: Ribosome - Halioglobus japonicus
KEGG pathway hja03010
Organism: Halioglobus japonicus (Prokaryotes > Bacteria > other Gammaproteobacteria > Halioglobus)
The steps and any description are KEGG's general ones. This genome's genes are matched to them by orthology.
Class: Genetic Information Processing > Translation

[Genes]
BST95_15560: 30S ribosomal protein S1 [K02945]
BST95_06210: 30S ribosomal protein S2 [K02967]
BST95_06285: 30S ribosomal protein S3 [K02982]
BST95_06375: 30S ribosomal protein S4 [K02986]
BST95_06340: 30S ribosomal protein S5 [K02988]
BST95_00185: 30S ribosomal protein S6 [K02990]
BST95_18920: 30S ribosomal protein S7 [K02992]
BST95_06325: 30S ribosomal protein S8 [K02994]
BST95_17615: 30S ribosomal protein S9 [K02996]
BST95_06250: 30S ribosomal protein S10 [K02946]
BST95_06370: 30S ribosomal protein S11 [K02948]
BST95_18925: 30S ribosomal protein S12 [K02950]
BST95_06365: 30S ribosomal protein S13 [K02952]
BST95_06320: 30S ribosomal protein S14 [K02954]
BST95_18510: 30S ribosomal protein S15 [K02956]
BST95_14985: 30S ribosomal protein S16 [K02959]
BST95_06300: 30S ribosomal protein S17 [K02961]
BST95_00180: 30S ribosomal protein S18 [K02963]
BST95_06275: 30S ribosomal protein S19 [K02965]
BST95_06720: 30S ribosomal protein S20 [K02968]
BST95_01300: 30S ribosomal protein S21 [K02970]
BST95_18970: 50S ribosomal protein L1 [K02863]
BST95_06270: 50S ribosomal protein L2 [K02886]
BST95_06255: 50S ribosomal protein L3 [K02906]
BST95_06260: 50S ribosomal protein L4 [K02926]
BST95_06315: 50S ribosomal protein L5 [K02931]
BST95_06330: 50S ribosomal protein L6 [K02933]
BST95_18960: 50S ribosomal protein L7/L12 [K02935]
BST95_00170: 50S ribosomal protein L9 [K02939]
BST95_18965: 50S ribosomal protein L10 [K02864]
BST95_17620: 50S ribosomal protein L13 [K02871]
BST95_06305: 50S ribosomal protein L14 [K02874]
BST95_06350: 50S ribosomal protein L15 [K02876]
BST95_06290: 50S ribosomal protein L16 [K02878]
BST95_06385: 50S ribosomal protein L17 [K02879]
BST95_06335: 50S ribosomal protein L18 [K02881]
BST95_14970: 50S ribosomal protein L19 [K02884]
BST95_15395: 50S ribosomal protein L20 [K02887]
BST95_05785: 50S ribosomal protein L21 [K02888]
BST95_06280: 50S ribosomal protein L22 [K02890]
BST95_06265: 50S ribosomal protein L23 [K02892]
BST95_06310: 50S ribosomal protein L24 [K02895]
BST95_18480: 50S ribosomal protein L25/general stress protein Ctc [K02897]
BST95_05790: 50S ribosomal protein L27 [K02899]
BST95_03305: 50S ribosomal protein L28 [K02902]
BST95_06295: 50S ribosomal protein L29 [K02904]
BST95_06345: 50S ribosomal protein L30 [K02907]
BST95_03900: 50S ribosomal protein L31 [K02909]
BST95_13005: 50S ribosomal protein L32 [K02911]
BST95_03310: 50S ribosomal protein L33 [K02913]
BST95_02985: 50S ribosomal protein L34 [K02914]
BST95_15400: 50S ribosomal protein L35 [K02916]
BST95_06360: 50S ribosomal protein L36 [K02919]
BST95_00930: 16S ribosomal RNA [K01977]
BST95_00915: 23S ribosomal RNA [K01980]
rrf (BST95_00910): 5S ribosomal RNA [K01985]
